7,8-dihydroneopterin triphosphate biosynthesis in Thermonema lapsum

Class: Cofactor biosynthesis. Proteins placed by automatic annotation (unreviewed entries).

Sub-pathway: 7,8-dihydroneopterin triphosphate from GTP
Step 1 of 1: GTP cyclohydrolase I (EC 3.5.4.16). Genes: folE (FHS56_000423, A0A846MNL2)
  GTP + H2O = 7,8-dihydroneopterin 3'-triphosphate + formate + H(+) [RHEA:17473]
